AMP biosynthesis via salvage pathway in Veillonella dispar ATCC 17748

Class: Purine metabolism. Proteins placed by automatic annotation (unreviewed entries).

Sub-pathway: AMP from ADP
Step 1 of 1: adenylate kinase (EC 2.7.4.3). Genes: adk (VEIDISOL_00479, C4FNE7)
  AMP + ATP = 2 ADP [RHEA:12973]
